Thiamine diphosphate biosynthesis in Paenibacillus catalpae

Class: Cofactor biosynthesis. Proteins placed by automatic annotation (unreviewed entries).

Sub-pathway: thiamine phosphate from 4-amino-2-methyl-5-diphosphomethylpyrimidine and 4-methyl-5-(2-phosphoethyl)-thiazole
Step 1 of 1: thiamine phosphate synthase (EC 2.5.1.3). Genes: thiE (SAMN05216378_1918, A0A1I1WZD1)
  4-methyl-5-(2-phosphooxyethyl)-thiazole + 4-amino-2-methyl-5-(diphosphooxymethyl)pyrimidine + H(+) = thiamine phosphate + diphosphate [RHEA:22328]
  2-[(2R,5Z)-2-carboxy-4-methylthiazol-5(2H)-ylidene]ethyl phosphate + 4-amino-2-methyl-5-(diphosphooxymethyl)pyrimidine + 2 H(+) = thiamine phosphate + CO2 + diphosphate [RHEA:47844]
  2-(2-carboxy-4-methylthiazol-5-yl)ethyl phosphate + 4-amino-2-methyl-5-(diphosphooxymethyl)pyrimidine + 2 H(+) = thiamine phosphate + CO2 + diphosphate [RHEA:47848]

Sub-pathway: thiamine diphosphate from thiamine phosphate
Step 1 of 1: thiamine-phosphate kinase (EC 2.7.4.16). Genes: thiL (SAMN05216378_5833, A0A1I2HIP9)
  thiamine phosphate + ATP = thiamine diphosphate + ADP [RHEA:15913]

Not placed at a step:
Member: glycine oxidase (EC 1.4.3.19). Genes: SAMN05216378_1921 (A0A1I1WXG0)
  glycine + O2 + H2O = glyoxylate + H2O2 + NH4(+) [RHEA:11532]
Member: tRNA uracil 4-sulfurtransferase (EC 2.8.1.4). Genes: thiI (SAMN05216378_0530, A0A1I1TIK6)
  [ThiI sulfur-carrier protein]-S-sulfanyl-L-cysteine + a uridine in tRNA + 2 reduced [2Fe-2S]-[ferredoxin] + ATP + H(+) = [ThiI sulfur-carrier protein]-L-cysteine + a 4-thiouridine in tRNA + 2 oxidized [2Fe-2S]-[ferredoxin] + AMP + diphosphate [RHEA:24176]
  [ThiS sulfur-carrier protein]-C-terminal Gly-Gly-AMP + S-sulfanyl-L-cysteinyl-[cysteine desulfurase] + AH2 = [ThiS sulfur-carrier protein]-C-terminal-Gly-aminoethanethioate + L-cysteinyl-[cysteine desulfurase] + A + AMP + 2 H(+) [RHEA:43340]
Member: phosphomethylpyrimidine synthase (EC 4.1.99.17). Genes: thiC (SAMN05216378_4005, A0A1I2D8E6)
  5-amino-1-(5-phospho-beta-D-ribosyl)imidazole + S-adenosyl-L-methionine = 4-amino-2-methyl-5-(phosphooxymethyl)pyrimidine + CO + 5'-deoxyadenosine + formate + L-methionine + 3 H(+) [RHEA:24840]
Member: thiazole synthase (EC 2.8.1.10). Genes: thiG (SAMN05216378_1920, A0A1I1WX69)
  [ThiS sulfur-carrier protein]-C-terminal-Gly-aminoethanethioate + 2-iminoacetate + 1-deoxy-D-xylulose 5-phosphate = [ThiS sulfur-carrier protein]-C-terminal Gly-Gly + 2-[(2R,5Z)-2-carboxy-4-methylthiazol-5(2H)-ylidene]ethyl phosphate + 2 H2O + H(+) [RHEA:26297]
Member: aminopyrimidine aminohydrolase (EC 3.5.99.2). Genes: SAMN05216378_1913 (A0A1I1WWL1)
  4-amino-5-aminomethyl-2-methylpyrimidine + H2O = 4-amino-5-hydroxymethyl-2-methylpyrimidine + NH4(+) [RHEA:31799]
  thiamine + H2O = 5-(2-hydroxyethyl)-4-methylthiazole + 4-amino-5-hydroxymethyl-2-methylpyrimidine + H(+) [RHEA:17509]
